A KEGG organism pathway
Organism: Rickettsiales bacterium Ac37b (Prokaryotes > Bacteria > Alphaproteobacteria > unclassified Rickettsiales)
Projected from a reference pathway through KEGG orthologs, so not all of it need apply to this organism.

Reaction sequence 1 (genes listed for only part of it):
1. GTP => Formamidopyrimidine nucleoside triphosphate. GTP + H2O <=> Formamidopyrimidine nucleoside triphosphate (R00428, EC 3.5.4.16). Catalysed by GTP cyclohydrolase IA: folE (NOVO_03250).
2. Formamidopyrimidine nucleoside triphosphate => 2,5-Diaminopyrimidine nucleoside triphosphate. Formamidopyrimidine nucleoside triphosphate + H2O <=> 2,5-Diaminopyrimidine nucleoside triphosphate + Formate (R05046, EC 3.5.4.16). Catalysed by GTP cyclohydrolase IA: folE.
3. 2,5-Diaminopyrimidine nucleoside triphosphate <=> 2,5-Diamino-6-(5'-triphosphoryl-3',4'-trihydroxy-2'-oxopentyl)-amino-4-oxopyrimidine (R05048, EC 3.5.4.16). Catalysed by GTP cyclohydrolase IA: folE.
4. 2,5-Diamino-6-(5'-triphosphoryl-3',4'-trihydroxy-2'-oxopentyl)-amino-4-oxopyrimidine => 7,8-Dihydroneopterin 3'-triphosphate. 7,8-Dihydroneopterin 3'-triphosphate + H2O <=> 2,5-Diamino-6-(5'-triphosphoryl-3',4'-trihydroxy-2'-oxopentyl)-amino-4-oxopyrimidine (R04639, EC 3.5.4.16). Catalysed by GTP cyclohydrolase IA: folE.
5. 7,8-Dihydroneopterin 3'-triphosphate => Dihydroneopterin phosphate. Reaction R04638. No gene is listed for this step.
6. Dihydroneopterin phosphate => 7,8-Dihydroneopterin. Reaction R04621. No gene is listed for this step.
7. 7,8-Dihydroneopterin => 6-(Hydroxymethyl)-7,8-dihydropterin. 7,8-Dihydroneopterin <=> Glycolaldehyde + 6-(Hydroxymethyl)-7,8-dihydropterin (R03504, EC 4.1.2.25). Catalysed by 7,8-dihydroneopterin aldolase/epimerase/oxygenase: NOVO_04360.
8. 6-(Hydroxymethyl)-7,8-dihydropterin => 6-Hydroxymethyl-7,8-dihydropterin diphosphate. ATP + 6-(Hydroxymethyl)-7,8-dihydropterin <=> AMP + 6-Hydroxymethyl-7,8-dihydropterin diphosphate (R03503, EC 2.7.6.3). Catalysed by 2-amino-4-hydroxy-6-hydroxymethyldihydropteridine diphosphokinase: folK (NOVO_04355); 2-amino-4-hydroxy-6-hydroxymethyldihydropteridine diphosphokinase / dihydropteroate synthase: folP (NOVO_03610).
9. From the product of step 7: 6-(Hydroxymethyl)-7,8-dihydropterin => Dihydropteroate. 6-(Hydroxymethyl)-7,8-dihydropterin + 4-Aminobenzoate <=> Dihydropteroate + H2O (R03066, EC 2.5.1.15). Catalysed by 2-amino-4-hydroxy-6-hydroxymethyldihydropteridine diphosphokinase / dihydropteroate synthase: folP.
10. From the product of step 8: 6-Hydroxymethyl-7,8-dihydropterin diphosphate => Dihydropteroate. 6-Hydroxymethyl-7,8-dihydropterin diphosphate + 4-Aminobenzoate <=> Diphosphate + Dihydropteroate (R03067, EC 2.5.1.15). Catalysed by 2-amino-4-hydroxy-6-hydroxymethyldihydropteridine diphosphokinase / dihydropteroate synthase: folP.
11. Dihydropteroate => Dihydrofolate. ATP + Dihydropteroate + L-Glutamate <=> ADP + Orthophosphate + Dihydrofolate (R02237, EC 6.3.2.12, 6.3.2.17). Catalysed by dihydrofolate synthase / folylpolyglutamate synthase: folC (NOVO_03590).
12. Dihydrofolate <=> Tetrahydrofolate. Reaction R00936 or R00939. No gene is listed for this step.

Further reactions:
GTP => 2,5-Diamino-6-(5-phospho-D-ribosylamino)pyrimidin-4(3H)-one. GTP + 4 H2O <=> Formate + 2,5-Diamino-6-(5-phospho-D-ribosylamino)pyrimidin-4(3H)-one + 2 Orthophosphate (R00425, EC 3.5.4.25). Catalysed by GTP cyclohydrolase II: ribA (NOVO_03365); 3,4-dihydroxy 2-butanone 4-phosphate synthase / GTP cyclohydrolase II: ribBA (NOVO_08000).
7,8-Dihydroneopterin => 7,8-Dihydroxanthopterin. 7,8-Dihydroneopterin + Oxygen <=> 7,8-Dihydroxanthopterin + Formate + Glycolaldehyde (R11037, EC 1.13.11.81). Catalysed by 7,8-dihydroneopterin aldolase/epimerase/oxygenase: NOVO_04360.
7,8-Dihydroneopterin <=> 7,8-Dihydromonapterin (R11073, EC 5.1.99.8). Catalysed by 7,8-dihydroneopterin aldolase/epimerase/oxygenase: NOVO_04360.
Tetrahydrofolate <=> THF-L-glutamate. ATP + Tetrahydrofolate + L-Glutamate <=> ADP + Orthophosphate + THF-L-glutamate (R00942, EC 6.3.2.17). Catalysed by dihydrofolate synthase / folylpolyglutamate synthase: folC.
THF-polyglutamate <=> THF-polyglutamate. ATP + THF-polyglutamate(n) + L-Glutamate <=> ADP + Orthophosphate + THF-polyglutamate(n+1) (R04241, EC 6.3.2.17). Catalysed by dihydrofolate synthase / folylpolyglutamate synthase: folC.

Compounds on the reference map, across all species:
GTP; Tetrahydrofolate; 5-Phospho-alpha-D-ribose 1-diphosphate; 4-Hydroxybenzoate; Chorismate; Glycolaldehyde; Dihydrobiopterin; Tetrahydrobiopterin; Dihydrofolate; Folate; 4-Aminobenzoate; Sepiapterin; Dihydropteroate; 5,6,7,8-Tetrahydromethanopterin; 6-(Hydroxymethyl)-7,8-dihydropterin; 2,5-Diamino-6-(5-phospho-D-ribosylamino)pyrimidin-4(3H)-one; Pyrimidodiazepine; 7,8-Dihydrobiopterin; THF-polyglutamate; 6-Pyruvoyltetrahydropterin; 6-Lactoyl-5,6,7,8-tetrahydropterin; 6-Hydroxymethyl-7,8-dihydropterin diphosphate; 7,8-Dihydroneopterin; 7,8-Dihydroneopterin 3'-triphosphate; Formamidopyrimidine nucleoside triphosphate; 2,5-Diaminopyrimidine nucleoside triphosphate; Molybdopterin; Dihydroneopterin phosphate; Neopterin; 7,8-Dihydromethanopterin; 2,5-Diamino-6-(5'-triphosphoryl-3',4'-trihydroxy-2'-oxopentyl)-amino-4-oxopyrimidine; Biopterin; THF-L-glutamate; 4-Amino-4-deoxychorismate; 4a-Hydroxytetrahydrobiopterin; 7-Cyano-7-carbaguanine; 7-Aminomethyl-7-carbaguanine; Molybdoenzyme molybdenum cofactor; Precursor Z; Tetrahydrosarcinapterin; Adenylated molybdopterin; Guanylyl molybdenum cofactor; 6-Carboxy-5,6,7,8-tetrahydropterin; 7-Carboxy-7-carbaguanine; L-threo-Tetrahydrobiopterin; 4-(beta-D-Ribofuranosyl)aniline 5'-phosphate; N-[(7,8-Dihydropterin-6-yl)methyl]-4-(beta-D-ribofuranosyl)aniline 5'-phosphate; 7,8-Dihydroneopterin 2'-phosphate; 7,8-Dihydroneopterin 2',3'-cyclic phosphate; 5,6,7,8-Tetrahydromonapterin; 7,8-Dihydromonapterin; 7,8-Dihydroxanthopterin; 7,8-Dihydromonapterin 3'-triphosphate; 4-(beta-D-Ribofuranosyl)phenol 5'-phosphate; (8S)-3',8-Cyclo-7,8-dihydroguanosine 5'-triphosphate; Cytidylyl molybdenum cofactor; Thio-molybdenum cofactor; 6-(1'-Hydroxy-2'-oxopropyl)-tetrahydropterin

Name of this pathway: Folate biosynthesis - Rickettsiales bacterium Ac37b
KEGG pathway rbt00790
Class: Metabolism > Metabolism of cofactors and vitamins

Related pathways:
Purine metabolism; Benzoate degradation; Phenylalanine, tyrosine and tryptophan biosynthesis; One carbon pool by folate; Methane metabolism
